Protein lipoylation via exogenous pathway in Enterococcus faecium DO

Class: Protein modification. Proteins placed by automatic annotation (unreviewed entries).

Sub-pathway: protein N(6)-(lipoyl)lysine from lipoate
Step 1 of 2: lipoate--protein ligase (EC 6.3.1.20). Genes: lplA (HMPREF0351_10758, Q3XZT0)
  L-lysyl-[lipoyl-carrier protein] + (R)-lipoate + ATP = N(6)-[(R)-lipoyl]-L-lysyl-[lipoyl-carrier protein] + AMP + diphosphate + H(+) [RHEA:49288]
